Organism: Pseudoprimorskyibacter insulae. Proteins placed by automatic annotation (unreviewed entries).

Sub-pathway: L-seryl-tRNA(Sec) from L-serine and tRNA(Sec)
Step 1 of 1: serine--tRNA ligase (EC 6.1.1.11). Genes: serS (PRI8871_02695, A0A2R8AXV8)
  tRNA(Sec) + L-serine + ATP = L-seryl-tRNA(Sec) + AMP + diphosphate + H(+) [RHEA:42580]
  tRNA(Ser) + L-serine + ATP = L-seryl-tRNA(Ser) + AMP + diphosphate + H(+) [RHEA:12292]

Pathway: selenocysteinyl-tRNA(Sec) biosynthesis (aminoacyl-trna biosynthesis) in Pseudoprimorskyibacter insulae.
